One subsystem of EMBL GEMs Oenococcus kitaharae DSM 17330, a genome-scale metabolic model of Oenococcus kitaharae DSM 17330: 7 reactions and 2 genes.
The model file names no subsystems; reactions are grouped by the subsystem or pathway that their identifiers have in BiGG, VMH, KEGG or MetaCyc, so a group may be only a fragment of its pathway.

reaction | equation | compartment | EC | gene rule | PMID
2-aceto-2-hydroxybutanoate synthase | 2-Oxobutanoate + H+ + Pyruvate -> (S)-2-Aceto-2-hydroxybutanoate + CO2 | cytosol | 2.2.1.6 | alsS | -
Ketol-acid reductoisomerase (2-Acetolactate) | (S)-2-Aceto-2-hydroxybutanoate + H+ + NADPH <-> (R)-2,3-Dihydroxy-3-methylpentanoate + NADP+ | cytosol | 1.1.1.86 | - | -
Acetolactate synthase | H+ + 2 Pyruvate -> (S)-2-Acetolactate + CO2 | cytosol | 2.2.1.6 | alsS | -
Isoleucine transaminase | 2-Oxoglutarate + L-Isoleucine <-> (S)-3-Methyl-2-oxopentanoate + L-Glutamate | cytosol | 2.6.1.42 | WP_007746042.1 | -
Leucine transaminase | 2-Oxoglutarate + L-Leucine <-> 4-Methyl-2-oxopentanoate + L-Glutamate | cytosol | 2.6.1.67 | WP_007746042.1 | -
Leucine transaminase (irreversible) | 4-Methyl-2-oxopentanoate + L-Glutamate -> 2-Oxoglutarate + L-Leucine | cytosol | 2.6.1.67 | - | -
Valine transaminase | 2-Oxoglutarate + L-Valine <-> 3-Methyl-2-oxobutanoate + L-Glutamate | cytosol | 2.6.1.6 | WP_007746042.1 | -

Subsystem: Valine, leucine, and isoleucine metabolism